L-isoleucine biosynthesis in Aliarcobacter butzleri RM4018

Class: Amino-acid biosynthesis. Proteins placed by automatic annotation (unreviewed entries).

Sub-pathway: L-isoleucine from 2-oxobutanoate
Step 1 of 4: acetolactate synthase (EC 2.2.1.6). Genes: ilvI (Abu_1156, A8ETZ2), ilvH (Abu_1157, A8ETZ3)
  2 pyruvate + H(+) = (2S)-2-acetolactate + CO2 [RHEA:25249]
Step 4 of 4: branched-chain-amino-acid transaminase (EC 2.6.1.42). Genes: ilvE (Abu_0118, A8ER29)
  L-isoleucine + 2-oxoglutarate = (S)-3-methyl-2-oxopentanoate + L-glutamate [RHEA:24801]
  L-leucine + 2-oxoglutarate = 4-methyl-2-oxopentanoate + L-glutamate [RHEA:18321]
  L-valine + 2-oxoglutarate = 3-methyl-2-oxobutanoate + L-glutamate [RHEA:24813]
